EMBL GEMs Immundisolibacter cernigliae TR3 2: Lysine metabolism
Organism: Immundisolibacter cernigliae TR3 2
6 reactions and 3 genes.
The model file names no subsystems; reactions are grouped by the subsystem or pathway that their identifiers have in BiGG, VMH, KEGG or MetaCyc, so a group may be only a fragment of its pathway.

1. Lysine oxygenase, EC 1.13.12.2
   L-Lysine + O2 => CO2 + H+ + H2O + 5-Aminopentanamide  (cytosol)

2. APENTAMAH, EC 3.5.1.30
   H2O + 5-Aminopentanamide => 5-Aminopentanoate + Ammonia  (cytosol)
   Genes: WP_068805054.1

3. 5-aminopentanoate:2-oxoglutarate aminotransferase, EC 2.6.1.48
   2-Oxoglutarate + 5-Aminopentanoate <=> L-Glutamate + 5-Oxopentanoate  (cytosol)

4. Glutarate-semialdehyde:NAD+ oxidoreductase, EC 1.2.1.20
   H2O + NAD+ + 5-Oxopentanoate => 2 H+ + NADH + Glutarate  (cytosol)
   Genes: WP_068807465.1

5. Glutaryl-CoA synthetase, EC 6.2.1.6
   ATP + CoA + Glutarate => ADP + Phosphate + Glutaryl-CoA  (cytosol)
   Genes: WP_068806066.1

6. Glutaryl-CoA dehydrogenase (citosol), EC 1.3.99.7
   FAD + H+ + Glutaryl-CoA => Crotonoyl-CoA + CO2 + FADH2  (cytosol)

Genes: WP_068805054.1, WP_068806066.1, WP_068807465.1